Fatty Acid Metabolism in Nocardiopsis lucentensis DSM 44048
Subsystem of EMBL GEMs Nocardiopsis lucentensis DSM 44048, a genome-scale metabolic model of Nocardiopsis lucentensis DSM 44048. It holds 5 reactions and 1 gene.
The model file names no subsystems; reactions are grouped by the subsystem or pathway that their identifiers have in BiGG, VMH, KEGG or MetaCyc, so a group may be only a fragment of its pathway.

1. Fatty acid synthase  n C140, EC 2.3.1.85
   Dodecanoate (n-C12:0) + 3 H+ + Malonyl-CoA + 2 NADPH -> CO2 + CoA + H2O + 2 NADP+ + Tetradecanoate (n-C14:0)  (cytosol)
   Genes: WP_017598396.1

2. PLCD
   H2O + Phosphatidyl 1D myo inositol -> 1,2-Diacyl-sn-glycerol (dihexadecanoyl, n-C16:0) + H+ + 1D-myo-Inositol 1-phosphate  (cytosol)

3. PLIPA1E160, EC 3.1.1.32
   H2O + Phosphatidylethanolamine (dihexadecanoyl, n-C16:0) -> 2-Acyl-sn-glycero-3-phosphoethanolamine (n-C16:0) + H+ + Hexadecanoate (n-C16:0)  (cytosol)

4. PLIPA1E180, EC 3.1.1.32
   H2O + Phosphatidylethanolamine (dioctadecanoyl, n-C18:0) -> 2-Acyl-sn-glycero-3-phosphoethanolamine (n-C18:0) + H+ + Octadecanoate (n-C18:0)  (cytosol)

5. FAS200
   3 H+ + Malonyl-CoA + 2 NADPH + Octadecanoate (n-C18:0) -> CO2 + CoA + H2O + 2 NADP+ + Arachidic acid  (cytosol)